L-threonine biosynthesis in Microbacterium rhizomatis

Class: Amino-acid biosynthesis. Proteins placed by automatic annotation (unreviewed entries).

Sub-pathway: L-threonine from L-aspartate
Step 1 of 5: aspartate kinase (EC 2.7.2.4). Genes: F6B43_08950 (A0A5J5IZB3)
  L-aspartate + ATP = 4-phospho-L-aspartate + ADP [RHEA:23776]
Step 2 of 5: aspartate-semialdehyde dehydrogenase (EC 1.2.1.11). Genes: asd (F6B43_08940, A0A5J5J0S3)
  L-aspartate 4-semialdehyde + phosphate + NADP(+) = 4-phospho-L-aspartate + NADPH + H(+) [RHEA:24284]
Step 3 of 5: homoserine dehydrogenase (EC 1.1.1.3). Genes: F6B43_05870 (A0A5J5J7M8)
  L-homoserine + NAD(+) = L-aspartate 4-semialdehyde + NADH + H(+) [RHEA:15757]
  L-homoserine + NADP(+) = L-aspartate 4-semialdehyde + NADPH + H(+) [RHEA:15761]
Step 4 of 5: homoserine kinase (EC 2.7.1.39). Genes: thrB (F6B43_05860, A0A5J5J515)
  L-homoserine + ATP = O-phospho-L-homoserine + ADP + H(+) [RHEA:13985]
Step 5 of 5: threonine synthase (EC 4.2.3.1). Genes: F6B43_05865 (A0A5J5J8K6)
  O-phospho-L-homoserine + H2O = L-threonine + phosphate [RHEA:10840]
